A KEGG organism pathway
Organism: Bubalus bubalis (water buffalo) (Eukaryotes > Animals > Mammals > Artiodactyla)
Projected from a reference pathway through KEGG orthologs, so not all of it need apply to this organism.

Interactions and regulation (reference wiring, genes placed by orthology):
Estradiol-17beta binds the complex of NCOA1/NCOA3 + FOS/JUN/SP1 + ESR1/ESR2.
ESR1/ESR2 induces expression of CCND1 and MYC.
Estradiol-17beta binds ESR1/ESR2.
Progesterone binds PGR.
Estradiol-17beta binds the complex of NCOA1/NCOA3 + ESR1/ESR2.
Progesterone binds the complex of PGR + NCOA1/NCOA3.
FGF1 group (FGF1, FGF2, FGF10, FGF20, FGF9, FGF16, FGF3, FGF4, FGF5, FGF7, FGF22, FGF6, FGF18, FGF8, FGF17, FGF19, FGF21, FGF23) activates FGFR1.
FGFR1 activates SHC1 group (SHC1, SHC2, SHC3, SHC4) and PIK3CA group (PIK3CA, PIK3CB, PIK3CD, PIK3R2, PIK3R1, 102395384 [PIK3R1_2_3]).
SHC1 group activates GRB2.
GRB2 activates SOS1/SOS2.
SOS1/SOS2 activates KRAS/NRAS/112587129 [HRAS].
KRAS/NRAS/112587129 [HRAS] activates ARAF/BRAF/RAF1.
ARAF/BRAF/RAF1 activates MAP2K1/MAP2K2 by phosphorylation.
MAP2K1/MAP2K2 activates MAPK1/MAPK3 by phosphorylation.
PIK3CA group activates Phosphatidylinositol-3,4,5-trisphosphate.
Phosphatidylinositol-3,4,5-trisphosphate activates AKT3/AKT1/AKT2.
AKT3/AKT1/AKT2 indirectly activates MTOR.
MTOR activates RPS6KB1/RPS6KB2.
ERBB2 activates SHC1 group and PIK3CA group.
PTEN inhibits Phosphatidylinositol-3,4,5-trisphosphate by dephosphorylation.
PGR induces expression of WNT1/WNT4 and TNFSF11.
IGF1 activates IGF1R.
IGF1R activates SHC1 group and PIK3CA group.
EGF activates EGFR.
EGFR activates SHC1 group and PIK3CA group.
TP53 has lost its interaction with CDKN1A, GADD45A/GADD45B/GADD45G, BAX, BAK1, DDB2 and POLK.
The complex of CDK4/CDK6 + CCND1 phosphorylates RB1.
RB1 dissociates from E2F1/E2F2/E2F3.
JAG1/JAG2 activates NOTCH1 group (NOTCH1, NOTCH2, NOTCH3, NOTCH4).
NOTCH1 group induces expression of ERBB2, HES1/HES5, HEYL/HEY1/HEY2 and FLT4.
HES1/HES5 induces expression of CCND1, CDKN1A, MYC, NFKB2 and ERBB2.
HEYL/HEY1/HEY2 induces expression of CCND1, CDKN1A, MYC, NFKB2 and ERBB2.
KIT activates SHC1 group and PIK3CA group.
DLL1/DLL4 activates NOTCH1 group.
WNT2 group (WNT2, WNT2B, WNT3A, WNT3, WNT4, WNT5A, WNT5B, WNT6, WNT7A, WNT7B, WNT8A, WNT8B, WNT9A, WNT9B, WNT10B, WNT10A, WNT11, WNT16, WNT1) activates the complex of LRP6/LRP5 + FZD7 group (FZD7, FZD1, FZD2, FZD3, FZD4, FZD5, FZD8, FZD6, FZD10, FZD9).
FZD7 group activates DVL1/DVL3/DVL2.
DVL1/DVL3/DVL2 inhibits GSK3B.
GSK3B inhibits CTNNB1 by phosphorylation.
GSK3B binds AXIN1/AXIN2.
AXIN1/AXIN2 binds APC/APC2.
CTNNB1 binds CSNK1A1/123331721 [CSNK1A].
CTNNB1 activates TCF7 group (TCF7, TCF7L1, TCF7L2, LEF1).
TCF7 group induces expression of MYC and CCND1.
FRAT1/FRAT2 binds DVL1/DVL3/DVL2.

Genes:
WNT2 (102392459): protein Wnt-2 [K00182]
WNT2B (102401777): protein Wnt-2b isoform X1 [K00182]
WNT3A (102410425): protein Wnt-3a isoform X1 [K00312]
WNT3 (102413171): proto-oncogene Wnt-3 isoform X1 [K00312]
WNT4 (102405649): protein Wnt-4 isoform X1 [K00408]
WNT5A (102403744): protein Wnt-5a isoform X1 [K00444]
WNT5B (102414969): protein Wnt-5b [K00444]
WNT6 (102407032): protein Wnt-6 [K00445]
WNT7A (102399122): protein Wnt-7a [K00572]
WNT7B (102401643): protein Wnt-7b [K00572]
WNT8A (102389510): protein Wnt-8a [K00714]
WNT8B (102413228): protein Wnt-8b [K00714]
PIK3CA (102400519): phosphatidylinositol 4,5-bisphosphate 3-kinase catalytic subunit alpha isoform [K00922; EC 2.7.1.153]
PIK3CB (102404165): phosphatidylinositol 4,5-bisphosphate 3-kinase catalytic subunit beta isoform isoform X1 [K00922; EC 2.7.1.153]
PIK3CD (102404610): phosphatidylinositol 4,5-bisphosphate 3-kinase catalytic subunit delta isoform isoform X1 [K00922; EC 2.7.1.153]
WNT9A (102410973): protein Wnt-9a [K01064]
WNT9B (102413713): protein Wnt-9b [K01064]
PTEN (102405361): phosphatidylinositol 3,4,5-trisphosphate 3-phosphatase and dual-specificity protein phosphatase PTEN [K01110; EC 3.1.3.16, 3.1.3.48, 3.1.3.67]
WNT10B (102404088): protein Wnt-10b [K01357]
WNT10A (102406713): protein Wnt-10a [K01357]
WNT11 (102409223): protein Wnt-11 isoform X1 [K01384]
WNT16 (102404380): protein Wnt-16 [K01558]
APC (102396874): adenomatous polyposis coli protein isoform X1 [K02085]
APC2 (102413003): adenomatous polyposis coli protein 2 isoform X2 [K02085]
CDK4 (102412787): cyclin-dependent kinase 4 [K02089; EC 2.7.11.22]
CDK6 (102407325): cyclin-dependent kinase 6 isoform X2 [K02091; EC 2.7.11.22]
CTNNB1 (102396277): catenin beta-1 [K02105]
AXIN1 (102394098): axin-1 isoform X1 [K02157]
BAX (102400076): apoptosis regulator BAX isoform X1 [K02159]
FZD2 (123332452): frizzled-2 [K02235]
FZD3 (102398294): frizzled-3 isoform X1 [K02329]
DVL1 (102390581): segment polarity protein dishevelled homolog DVL-1 isoform X7 [K02353]
DVL3 (102400530): segment polarity protein dishevelled homolog DVL-3 isoform X3 [K02353]
DVL2 (102407432): segment polarity protein dishevelled homolog DVL-2 isoform X1 [K02353]
FZD4 (102393665): frizzled-4 [K02354]
FZD5 (102400404): frizzled-5 [K02375]
FZD8 (102404306): frizzled-8 [K02375]
FZD6 (102403371): frizzled-6 isoform X1 [K02376]
FZD7 (102390417): frizzled-7 [K02432]
FZD1 (102414897): frizzled-1 [K02432]
NOTCH1 (102415149): neurogenic locus notch homolog protein 1 isoform X1 [K02599]
TCF7 (102408996): transcription factor 7 isoform X2 [K02620]
102395384: phosphoinositide-3-kinase regulatory subunit alpha/beta/delta [K02649]
PIK3R2 (102404517): phosphatidylinositol 3-kinase regulatory subunit beta isoform X1 [K02649]
PIK3R1 (102415109): phosphatidylinositol 3-kinase regulatory subunit alpha isoform X1 [K02649]
112587129: GTPase HRas-like [K02833]
FZD10 (102390891): frizzled-10 [K02842]
FZD9 (102399120): frizzled-9 [K02842]
LRP6 (102399218): low density lipoprotein receptor-related protein 5/6 [K03068]
LRP5 (102405191): low density lipoprotein receptor-related protein 5/6 [K03068]
FRAT1 (102407886): frequently rearranged in advanced T-cell lymphomas 1 [K03069]
GSK3B (102401080): glycogen synthase kinase-3 beta isoform X2 [K03083; EC 2.7.11.26]
FRAT2 (102402275): frequently rearranged in advanced T-cell lymphomas 2 [K03096]
SOS1 (102392913): son of sevenless homolog 1 isoform X3 [K03099]
SOS2 (102412823): son of sevenless homolog 2 [K03099]
WNT1 (102403747): proto-oncogene Wnt-1 [K03209]
POLK (102395618): DNA polymerase kappa isoform X3 [K03511; EC 2.7.7.7]
EGF (102416325): LOW QUALITY PROTEIN: pro-epidermal growth factor [K04357]
FGF10 (102391983): fibroblast growth factor 10 [K04358]
FGF20 (102392089): fibroblast growth factor 20 isoform X2 [K04358]
FGF9 (102395809): fibroblast growth factor 9 isoform X2 [K04358]
FGF16 (102400272): fibroblast growth factor 16 [K04358]
FGF3 (102400377): fibroblast growth factor 3 [K04358]
FGF4 (102400689): fibroblast growth factor 4 [K04358]
FGF5 (102401446): fibroblast growth factor 5 isoform X1 [K04358]
FGF7 (102403867): fibroblast growth factor 7 isoform X1 [K04358]
FGF22 (102407728): fibroblast growth factor 22 isoform X1 [K04358]
FGF6 (102409021): fibroblast growth factor 6 [K04358]
FGF18 (102409475): fibroblast growth factor 18 [K04358]
FGF8 (102416639): fibroblast growth factor 8 [K04358]
FGF17 (112577628): fibroblast growth factor 17 isoform X1 [K04358]
EGFR (102398103): epidermal growth factor receptor [K04361; EC 2.7.10.1]
FGFR1 (102407288): fibroblast growth factor receptor 1 isoform X7 [K04362; EC 2.7.10.1]
GRB2 (102394713): growth factor receptor-bound protein 2 [K04364]
BRAF (102401079): serine/threonine-protein kinase B-raf isoform X2 [K04365; EC 2.7.11.1]
RAF1 (102412922): RAF proto-oncogene serine/threonine-protein kinase isoform X1 [K04366; EC 2.7.11.1]
MAP2K1 (102396842): dual specificity mitogen-activated protein kinase kinase 1 isoform X1 [K04368; EC 2.7.12.2]
MAP2K2 (102401744): dual specificity mitogen-activated protein kinase kinase 2 isoform X1 [K04369; EC 2.7.12.2]
MAPK1 (102396206): mitogen-activated protein kinase 1 isoform X1 [K04371; EC 2.7.11.24]
MAPK3 (102403296): mitogen-activated protein kinase 3 [K04371; EC 2.7.11.24]
MYC (102402664): myc proto-oncogene protein isoform X1 [K04377]
FOS (102393791): proto-oncogene C-Fos [K04379]
AXIN2 (102388903): axin-2 [K04385]
GADD45A (102401934): growth arrest and DNA damage-inducible protein GADD45 alpha [K04402]
GADD45B (102410115): growth arrest and DNA damage-inducible protein GADD45 beta [K04402]
GADD45G (102410587): growth arrest and DNA damage-inducible protein GADD45 gamma [K04402]
JUN (102405224): transcription factor AP-1 [K04448]
TP53 (102402069): cellular tumor antigen p53 isoform X1 [K04451]
AKT3 (102391021): RAC-gamma serine/threonine-protein kinase isoform X4 [K04456; EC 2.7.11.1]
AKT1 (102397969): RAC-alpha serine/threonine-protein kinase isoform X1 [K04456; EC 2.7.11.1]
AKT2 (102398761): RAC-beta serine/threonine-protein kinase [K04456; EC 2.7.11.1]
NFKB2 (102408345): nuclear factor NF-kappa-B p100 subunit isoform X1 [K04469]
TCF7L1 (102410081): transcription factor 7-like 1 isoform X2 [K04490]
TCF7L2 (102393101): transcription factor 7-like 2 isoform X10 [K04491]
LEF1 (102409520): lymphoid enhancer-binding factor 1 isoform X1 [K04492]
CCND1 (102411133): G1/S-specific cyclin-D1 [K04503]
SP1 (102392142): transcription factor Sp1 isoform X1 [K04684]
RPS6KB1 (102402840): ribosomal protein S6 kinase beta-1 isoform X4 [K04688; EC 2.7.11.1]
RPS6KB2 (102413442): ribosomal protein S6 kinase beta-2 [K04688; EC 2.7.11.1]
ERBB2 (102398312): receptor tyrosine-protein kinase ErbB-2 [K05083; EC 2.7.10.1]
IGF1R (102403092): insulin-like growth factor 1 receptor isoform X2 [K05087; EC 2.7.10.1]
KIT (102410945): mast/stem cell growth factor receptor Kit precursor [K05091; EC 2.7.10.1]
FLT4 (102402057): vascular endothelial growth factor receptor 3 isoform X4 [K05097; EC 2.7.10.1]
IGF1 (102392528): insulin-like growth factor I isoform X6 [K05459]
TNFSF11 (102393260): tumor necrosis factor ligand superfamily member 11 isoform X1 [K05473]
DLL1 (102396446): delta [K06051]
DLL4 (102409006): delta [K06051]
JAG1 (102397271): protein jagged-1 isoform X1 [K06052]
HES1 (102389836): transcription factor HES-1 [K06054]
HES5 (102399494): transcription factor HES-5 [K06055]
SHC1 (102409515): SHC-transforming protein 1 isoform X4 [K06279]
RB1 (102400134): retinoblastoma-associated protein [K06618]
E2F3 (102394305): transcription factor E2F3 isoform X1 [K06620]
CDKN1A (102403077): cyclin-dependent kinase inhibitor 1 [K06625]
MTOR (102407977): serine/threonine-protein kinase mTOR [K07203; EC 2.7.11.1]
KRAS (102392995): GTPase KRas isoform X2 [K07827]
NRAS (102399487): GTPase NRas isoform X2 [K07828]
ESR1 (102408657): estrogen receptor [K08550]
ESR2 (102390058): estrogen receptor beta isoform X1 [K08551]
PGR (102403123): progesterone receptor isoform X2 [K08556]
BRCA2 (102398645): breast cancer type 2 susceptibility protein isoform X1 [K08775]
ARAF (102392863): serine/threonine-protein kinase A-Raf isoform X2 [K08845; EC 2.7.11.1]
CSNK1A1 (102403156): casein kinase I isoform X4 [K08957; EC 2.7.11.1]
123331721: casein kinase I [K08957; EC 2.7.11.1]
HEYL (102393583): hairy/enhancer-of-split related with YRPW motif-like protein isoform X4 [K09091]
HEY1 (102409730): hairy/enhancer-of-split related with YRPW motif protein 1 isoform X1 [K09091]
HEY2 (102416146): hairy/enhancer-of-split related with YRPW motif protein 2 [K09091]
NCOA1 (102406567): nuclear receptor coactivator 1 isoform X2 [K09101; EC 2.3.1.48]
E2F2 (102403332): transcription factor E2F2 [K09389]
DDB2 (102390671): DNA damage-binding protein 2 isoform X4 [K10140]
BRCA1 (102399547): breast cancer type 1 susceptibility protein isoform X1 [K10605; EC 2.3.2.27]
NCOA3 (102407392): nuclear receptor coactivator 3 isoform X4 [K11256; EC 2.3.1.48]
BAK1 (102403948): bcl-2 homologous antagonist/killer [K14021]
SHC2 (102389953): SHC-transforming protein 2 isoform X2 [K17447]
SHC3 (102411865): SHC-transforming protein 3 isoform X1 [K17448]
SHC4 (102406154): SHC-transforming protein 4 isoform X2 [K17449]
E2F1 (123464883): transcription factor E2F1 [K17454]
FGF1 (102393179): fibroblast growth factor 1 isoform X1 [K18496]
FGF2 (102393273): fibroblast growth factor 2 [K18497]
NOTCH2 (102410459): neurogenic locus notch homolog protein 2 isoform X3 [K20994]
NOTCH3 (102412196): neurogenic locus notch homolog protein 3 isoform X1 [K20995]
NOTCH4 (102400757): neurogenic locus notch homolog protein 4 isoform X3 [K20996]
JAG2 (112577637): jagged-2 [K21635]
FGF23 (123465663): fibroblast growth factor 23 [K22428]
FGF21 (102394633): fibroblast growth factor 21 [K22429]
FGF19 (102414862): fibroblast growth factor 19 [K22603]

This pathway is Breast cancer - Bubalus bubalis (water buffalo).
KEGG pathway bbub05224
Class: Human Diseases > Cancer: specific types
